Organism: Phenylobacterium hankyongense. Proteins placed by automatic annotation (unreviewed entries).

Member: trehalose-phosphatase (EC 3.1.3.12). Genes: otsB (DJ021_04330, A0A328AY10)
  alpha,alpha-trehalose 6-phosphate + H2O = alpha,alpha-trehalose + phosphate [RHEA:23420]

Pathway: trehalose biosynthesis (glycan biosynthesis) in Phenylobacterium hankyongense.
